A KEGG organism pathway
Organism: Kutzneria buriramensis (Prokaryotes > Bacteria > Actinomycetota > Kutzneria)
Projected from a reference pathway through KEGG orthologs, so not all of it need apply to this organism.
Only part of this genome's gene assignments is listed here.

[Genes]
- Q4V65_29935: NADP-dependent isocitrate dehydrogenase [K00031; EC 1.1.1.42]
- Q4V65_42005: acyl-CoA dehydrogenase [K00232; EC 1.3.3.6]
- Q4V65_22845: FAD-binding oxidoreductase [K00803; EC 2.5.1.26]
- Q4V65_07630: acyl-CoA synthetase [K01897; EC 6.2.1.3]
- nudC (Q4V65_20910): NAD+ diphosphatase [K03426; EC 3.6.1.22]
- nudC (Q4V65_36420): NAD+ diphosphatase [K03426; EC 3.6.1.22]

The pathway described above: Peroxisome - Kutzneria buriramensis
KEGG pathway kbr04146
Class: Cellular Processes > Transport and catabolism
